Pag.B15G000004.2.v3.1
Organism: Populus alba x Populus glandulosa

Receptors in cell-cell communication lists:
1. Pag.A16G000180.1.v3.1: listed by PlantPhoneDB; from orthologs
2. Pag.A16G000180.2.v3.1: listed by PlantPhoneDB; from orthologs
3. Pag.A16G000180.6.v3.1: listed by PlantPhoneDB; from orthologs
4. Pag.A16G000180.8.v3.1: listed by PlantPhoneDB; from orthologs